IMP biosynthesis via de novo pathway in Salinisphaera orenii subsp. orenii MK-B5

Class: Purine metabolism. Proteins placed by automatic annotation (unreviewed entries).

Sub-pathway: IMP from 5-formamido-1-(5-phospho-D-ribosyl)imidazole-4-carboxamide
Step 1 of 1: IMP cyclohydrolase (EC 3.5.4.10); phosphoribosylaminoimidazolecarboxamide formyltransferase (EC 2.1.2.3). Genes: purH (SAOR_09260, A0A423PNM7)
  IMP + H2O = 5-formamido-1-(5-phospho-D-ribosyl)imidazole-4-carboxamide [RHEA:18445]
  (6R)-10-formyltetrahydrofolate + 5-amino-1-(5-phospho-beta-D-ribosyl)imidazole-4-carboxamide = 5-formamido-1-(5-phospho-D-ribosyl)imidazole-4-carboxamide + (6S)-5,6,7,8-tetrahydrofolate [RHEA:22192]

Sub-pathway: N(1)-(5-phospho-D-ribosyl)glycinamide from 5-phospho-alpha-D-ribose 1-diphosphate
Step 1 of 2: amidophosphoribosyltransferase (EC 2.4.2.14). Genes: purF (SAOR_08615, A0A423PP86)
  5-phospho-beta-D-ribosylamine + L-glutamate + diphosphate = 5-phospho-alpha-D-ribose 1-diphosphate + L-glutamine + H2O [RHEA:14905]
Step 2 of 2: phosphoribosylamine--glycine ligase (EC 6.3.4.13). Genes: purD (SAOR_13145, A0A423PH36)
  5-phospho-beta-D-ribosylamine + glycine + ATP = N(1)-(5-phospho-beta-D-ribosyl)glycinamide + ADP + phosphate + H(+) [RHEA:17453]

Sub-pathway: N(2)-formyl-N(1)-(5-phospho-D-ribosyl)glycinamide from N(1)-(5-phospho-D-ribosyl)glycinamide (10-formyl THF route)
Step 1 of 1: phosphoribosylglycinamide formyltransferase 1 (EC 2.1.2.2). Genes: purN (SAOR_07800, A0A423PQ42)
  N(1)-(5-phospho-beta-D-ribosyl)glycinamide + (6R)-10-formyltetrahydrofolate = N(2)-formyl-N(1)-(5-phospho-beta-D-ribosyl)glycinamide + (6S)-5,6,7,8-tetrahydrofolate + H(+) [RHEA:15053]

Sub-pathway: N(2)-formyl-N(1)-(5-phospho-D-ribosyl)glycinamide from N(1)-(5-phospho-D-ribosyl)glycinamide (formate route)
Step 1 of 1: phosphoribosylglycinamide formyltransferase 2 (EC 6.3.1.21). Genes: purT (SAOR_06675, A0A423PQV4)
  N(1)-(5-phospho-beta-D-ribosyl)glycinamide + formate + ATP = N(2)-formyl-N(1)-(5-phospho-beta-D-ribosyl)glycinamide + ADP + phosphate + H(+) [RHEA:24829]

Sub-pathway: 5-amino-1-(5-phospho-D-ribosyl)imidazole from N(2)-formyl-N(1)-(5-phospho-D-ribosyl)glycinamide
Step 1 of 2: phosphoribosylformylglycinamidine synthase (EC 6.3.5.3). Genes: purL (SAOR_07305, A0A423PPX9)
  N(2)-formyl-N(1)-(5-phospho-beta-D-ribosyl)glycinamide + L-glutamine + ATP + H2O = 2-formamido-N(1)-(5-O-phospho-beta-D-ribosyl)acetamidine + L-glutamate + ADP + phosphate + H(+) [RHEA:17129]
Step 2 of 2: phosphoribosylformylglycinamidine cyclo-ligase (EC 6.3.3.1). Genes: purM (SAOR_07795, A0A423PQ34)
  2-formamido-N(1)-(5-O-phospho-beta-D-ribosyl)acetamidine + ATP = 5-amino-1-(5-phospho-beta-D-ribosyl)imidazole + ADP + phosphate + H(+) [RHEA:23032]

Sub-pathway: 5-amino-1-(5-phospho-D-ribosyl)imidazole-4-carboxylate from 5-amino-1-(5-phospho-D-ribosyl)imidazole (N5-CAIR route)
Step 1 of 2: 5-(carboxyamino)imidazole ribonucleotide synthase (EC 6.3.4.18). Genes: purK (SAOR_11145, A0A423PKX3)
  5-amino-1-(5-phospho-beta-D-ribosyl)imidazole + hydrogencarbonate + ATP = 5-carboxyamino-1-(5-phospho-D-ribosyl)imidazole + ADP + phosphate + 2 H(+) [RHEA:19317]
Step 2 of 2: 5-(carboxyamino)imidazole ribonucleotide mutase (EC 5.4.99.18). Genes: purE (SAOR_11150, A0A423PKY1)
  5-carboxyamino-1-(5-phospho-D-ribosyl)imidazole + H(+) = 5-amino-1-(5-phospho-D-ribosyl)imidazole-4-carboxylate [RHEA:13193]

Sub-pathway: 5-amino-1-(5-phospho-D-ribosyl)imidazole-4-carboxamide from 5-amino-1-(5-phospho-D-ribosyl)imidazole-4-carboxylate
Step 1 of 2: phosphoribosylaminoimidazolesuccinocarboxamide synthase (EC 6.3.2.6). Genes: purC (SAOR_10400, A0A423PLH4)
  5-amino-1-(5-phospho-D-ribosyl)imidazole-4-carboxylate + L-aspartate + ATP = (2S)-2-[5-amino-1-(5-phospho-beta-D-ribosyl)imidazole-4-carboxamido]succinate + ADP + phosphate + 2 H(+) [RHEA:22628]
Step 2 of 2: adenylosuccinate lyase (EC 4.3.2.2). Genes: SAOR_00130 (A0A423PXK8)
  (2S)-2-[5-amino-1-(5-phospho-beta-D-ribosyl)imidazole-4-carboxamido]succinate = 5-amino-1-(5-phospho-beta-D-ribosyl)imidazole-4-carboxamide + fumarate [RHEA:23920]
  N(6)-(1,2-dicarboxyethyl)-AMP = fumarate + AMP [RHEA:16853]

Sub-pathway: formate from 10-formyl-5,6,7,8-tetrahydrofolate
Step 1 of 1: formyltetrahydrofolate deformylase (EC 3.5.1.10). Genes: purU (SAOR_05160, A0A423PTF2)
  (6R)-10-formyltetrahydrofolate + H2O = (6S)-5,6,7,8-tetrahydrofolate + formate + H(+) [RHEA:19833]
